Protein biosynthesis > ribosome biogenesis > large ribosomal subunit (LSU) > LSU processome > 60S ribosomal subunit cytoplasmic maturation > maturation factor (REIL)
Oryza brachyantha, MapMan bin assignment (PLAZA 5.0)

Identifier: 17.1.2.2.3.2
Parent bin: Protein biosynthesis > ribosome biogenesis > large ribosomal subunit (LSU) > LSU processome > 60S ribosomal subunit cytoplasmic maturation

Genes assigned to this bin (1):
- LOC102721455 (cytoplasmic 60S subunit biogenesis factor REI1 homolog 1)
